L-threonine degradation via oxydo-reductase pathway in Pseudidiomarina sediminum

Class: Amino-acid degradation. Proteins placed by automatic annotation (unreviewed entries).

Sub-pathway: glycine from L-threonine
Step 1 of 2: L-threonine 3-dehydrogenase (EC 1.1.1.103). Genes: tdh (CWI80_05630, A0A432ZBR9)
  L-threonine + NAD(+) = (2S)-2-amino-3-oxobutanoate + NADH + H(+) [RHEA:13161]
Step 2 of 2: glycine C-acetyltransferase (EC 2.3.1.29). Genes: kbl (CWI80_05625, A0A432ZA82)
  glycine + acetyl-CoA = (2S)-2-amino-3-oxobutanoate + CoA [RHEA:20736]
